Organism: Paenibacillus xerothermodurans. Proteins placed by automatic annotation (unreviewed entries).

Sub-pathway: L-homocysteine from S-adenosyl-L-homocysteine
Step 1 of 1: adenosylhomocysteinase (EC 3.13.2.1). Genes: ahcY (CBW46_002520, A0A2W1NVQ3)
  S-adenosyl-L-homocysteine + H2O = L-homocysteine + adenosine [RHEA:21708]

Pathway: L-homocysteine biosynthesis (amino-acid biosynthesis) in Paenibacillus xerothermodurans.
